IMP biosynthesis via salvage pathway in Lysinibacillus telephonicus

Class: Purine metabolism. Proteins placed by automatic annotation (unreviewed entries).

Sub-pathway: IMP from hypoxanthine
Step 1 of 1: hypoxanthine phosphoribosyltransferase (EC 2.4.2.8). Genes: hpt (EKG35_14995, A0A3S0HFJ7)
  IMP + diphosphate = hypoxanthine + 5-phospho-alpha-D-ribose 1-diphosphate [RHEA:17973]
  GMP + diphosphate = guanine + 5-phospho-alpha-D-ribose 1-diphosphate [RHEA:25424]
